EMBL GEMs Geobacter bemidjiensis Bem: Threonine and Lysine Metabolism
Organism: Geobacter bemidjiensis Bem
9 reactions and 11 genes.
The model file names no subsystems; reactions are grouped by the subsystem or pathway that their identifiers have in BiGG, VMH, KEGG or MetaCyc, so a group may be only a fragment of its pathway.

1. Aspartate kinase (ASPK), EC 2.7.2.4
   L-Aspartate + ATP <=> 4-Phospho-L-aspartate + ADP  (cytosol)
   Genes: WP_012529695.1

2. Aspartate-semialdehyde dehydrogenase (ASAD), EC 1.2.1.11
   L-Aspartate 4-semialdehyde + NADP+ + Phosphate <=> 4-Phospho-L-aspartate + H+ + NADPH  (cytosol)
   Genes: WP_012529342.1 or WP_012529343.1

3. L-allo-threonine dehydrogenase (ATHRDHr), EC 1.1.1.381
   L-Allo-threonine + NADP+ <=> L-2-Amino-3-oxobutanoate + H+ + NADPH  (cytosol)
   Genes: WP_012530696.1

4. Diaminopimelate epimerase (DAPE), EC 5.1.1.7
   LL-2,6-Diaminoheptanedioate <=> Meso-2,6-Diaminoheptanedioate  (cytosol)
   Genes: WP_012528796.1

5. Diaminopimelate decarboxylase (DAPDC), EC 4.1.1.20
   Meso-2,6-Diaminoheptanedioate + H+ => CO2 + L-Lysine  (cytosol)
   Genes: WP_012531289.1 or WP_012532482.1

6. Homoserine dehydrogenase (NADPH) (HSDy), EC 1.1.1.3
   L-Homoserine + NADP+ <=> L-Aspartate 4-semialdehyde + H+ + NADPH  (cytosol)
   Genes: WP_012531452.1

7. Dihydrodipicolinate synthase (DHDPS)
   L-Aspartate 4-semialdehyde + Pyruvate => 2,3-Dihydrodipicolinate + H+ + 2 H2O  (cytosol)
   Genes: WP_012532481.1

8. Dihydrodipicolinate reductase (NADPH) (DHDPRy), EC 1.3.1.26
   2,3-Dihydrodipicolinate + H+ + NADPH => NADP+ + 2,3,4,5-Tetrahydrodipicolinate  (cytosol)
   Genes: WP_012532480.1

9. Threonine synthase (THRS), EC 4.2.3.1
   H2O + O-Phospho-L-homoserine => Phosphate + L-Threonine  (cytosol)
   Genes: WP_012529729.1

Genes: WP_012529342.1, WP_012529343.1, WP_012529695.1, WP_012530696.1, WP_012531289.1, WP_012532482.1, WP_012528796.1, WP_012532480.1, WP_012532481.1, WP_012531452.1, WP_012529729.1